Citrate cycle (TCA cycle) - Marinobacterium iners
KEGG pathway mgeo00020
Organism: Marinobacterium iners (Prokaryotes > Bacteria > other Gammaproteobacteria > Marinobacterium)
Projected from a reference pathway through KEGG orthologs, so not all of it need apply to this organism.
Class: Metabolism > Carbohydrate metabolism

The citrate cycle (TCA cycle, Krebs cycle) is an important aerobic pathway for the final steps of the oxidation of carbohydrates and fatty acids. The cycle starts with acetyl-CoA, the activated form of acetate, derived from glycolysis and pyruvate oxidation for carbohydrates and from beta oxidation of fatty acids. The two-carbon acetyl group in acetyl-CoA is transferred to the four-carbon compound of oxaloacetate to form the six-carbon compound of citrate. In a series of reactions two carbons in citrate are oxidized to CO2 and the reaction pathway supplies NADH for use in the oxidative phosphorylation and other metabolic processes. The pathway also supplies important precursor metabolites including 2-oxoglutarate. At the end of the cycle the remaining four-carbon part is transformed back to oxaloacetate. According to the genome sequence data, many organisms seem to lack genes for the full cycle, but contain genes for specific segments.

Citrate cycle (TCA cycle, Krebs cycle) (module M00009, complete in this genome):
1. Acetyl-CoA + Oxaloacetate <=> Citrate. Citrate + CoA <=> Acetyl-CoA + H2O + Oxaloacetate (R00351, EC 2.3.3.1, 2.3.3.5). Catalysed by citrate synthase: gltA (CFI10_10910); 2-methylcitrate synthase: CFI10_08860.
2. Citrate <=> Isocitrate. Citrate <=> cis-Aconitate + H2O (R01325, EC 4.2.1.3). Catalysed by aconitate hydratase 2 / 2-methylisocitrate dehydratase: acnB (CFI10_10315); aconitate hydratase A / 2-methylisocitrate dehydratase: acnA (CFI10_15275). Then: Isocitrate <=> cis-Aconitate + H2O (R01900, EC 4.2.1.3). Catalysed by aconitate hydratase 2 / 2-methylisocitrate dehydratase: acnB; aconitate hydratase A / 2-methylisocitrate dehydratase: acnA. Alternatively: Citrate <=> Isocitrate (R01324, EC 4.2.1.3). Catalysed by aconitate hydratase 2 / 2-methylisocitrate dehydratase: acnB; aconitate hydratase A / 2-methylisocitrate dehydratase: acnA.
3. Isocitrate => 2-Oxoglutarate. Isocitrate + NADP+ <=> Oxalosuccinate + NADPH + H+ (R01899, EC 1.1.1.42). Catalysed by isocitrate dehydrogenase: CFI10_09180. Then: Oxalosuccinate <=> 2-Oxoglutarate + CO2 (R00268, EC 1.1.1.42). Catalysed by isocitrate dehydrogenase: CFI10_09180. Alternatively: Isocitrate + NADP+ <=> 2-Oxoglutarate + CO2 + NADPH + H+ (R00267, EC 1.1.1.42). Catalysed by isocitrate dehydrogenase: CFI10_09180.
4. 2-Oxoglutarate + Enzyme N6-(lipoyl)lysine => [Dihydrolipoyllysine-residue succinyltransferase] S-succinyldihydrolipoyllysine. 2-Oxoglutarate + Thiamin diphosphate <=> 3-Carboxy-1-hydroxypropyl-ThPP + CO2 (R00621, EC 1.2.4.2). Catalysed by 2-oxoglutarate dehydrogenase E1 component: CFI10_10880. Then: 3-Carboxy-1-hydroxypropyl-ThPP + Enzyme N6-(lipoyl)lysine <=> [Dihydrolipoyllysine-residue succinyltransferase] S-succinyldihydrolipoyllysine + Thiamin diphosphate (R03316, EC 1.2.4.2). Catalysed by 2-oxoglutarate dehydrogenase E1 component: CFI10_10880. Alternatively: 2-Oxoglutarate + Enzyme N6-(lipoyl)lysine <=> [Dihydrolipoyllysine-residue succinyltransferase] S-succinyldihydrolipoyllysine + CO2 (R01700, EC 1.2.4.2). Catalysed by 2-oxoglutarate dehydrogenase E1 component: CFI10_10880.
5. [Dihydrolipoyllysine-residue succinyltransferase] S-succinyldihydrolipoyllysine <=> Succinyl-CoA + Enzyme N6-(dihydrolipoyl)lysine. Succinyl-CoA + Enzyme N6-(dihydrolipoyl)lysine <=> CoA + [Dihydrolipoyllysine-residue succinyltransferase] S-succinyldihydrolipoyllysine (R02570, EC 2.3.1.61). Catalysed by 2-oxoglutarate dehydrogenase E2 component (dihydrolipoamide succinyltransferase): CFI10_10875.
6. Enzyme N6-(dihydrolipoyl)lysine <=> Enzyme N6-(lipoyl)lysine. Enzyme N6-(dihydrolipoyl)lysine + NAD+ <=> Enzyme N6-(lipoyl)lysine + NADH + H+ (R07618, EC 1.8.1.4). Catalysed by dihydrolipoyl dehydrogenase: lpdA (CFI10_10870), CFI10_12165.
7. Succinyl-CoA <=> Succinate. ATP + Succinate + CoA <=> ADP + Orthophosphate + Succinyl-CoA (R00405, EC 6.2.1.5). Catalysed by succinyl-CoA synthetase alpha subunit: CFI10_10860; succinyl-CoA synthetase beta subunit: CFI10_10865. Alternatively: Succinyl-CoA + Acetate <=> Acetyl-CoA + Succinate (R10343, EC 2.8.3.18). Catalysed by succinyl-CoA:acetate CoA-transferase: CFI10_15260.
8. Succinate <=> Fumarate. Quinone + Succinate <=> Hydroquinone + Fumarate (R02164, EC 1.3.5.1). Catalysed by succinate dehydrogenase flavoprotein subunit: CFI10_10895; succinate dehydrogenase iron-sulfur subunit: sdhB (CFI10_10890); succinate dehydrogenase cytochrome b subunit: sdhC (CFI10_10905); succinate dehydrogenase membrane anchor subunit: sdhD (CFI10_10900).
9. Fumarate <=> (S)-Malate. (S)-Malate <=> Fumarate + H2O (R01082, EC 4.2.1.2). Catalysed by fumarate hydratase, class I: CFI10_03515; fumarate hydratase, class II: aspA (CFI10_15110).
10. (S)-Malate => Oxaloacetate. (S)-Malate + NAD+ <=> Oxaloacetate + NADH + H+ (R00342, EC 1.1.1.37). Catalysed by malate dehydrogenase: CFI10_08360. Alternatively: (S)-Malate + Quinone <=> Oxaloacetate + Hydroquinone (R00361, EC 1.1.5.4). Catalysed by malate dehydrogenase (quinone): mqo (CFI10_11755).

Pyruvate oxidation, pyruvate => acetyl-CoA (module M00307, complete in this genome):
1. Pyruvate + Thiamin diphosphate => 2-(alpha-Hydroxyethyl)thiamine diphosphate. Pyruvate + Thiamin diphosphate <=> 2-(alpha-Hydroxyethyl)thiamine diphosphate + CO2 (R00014, EC 1.2.4.1). Catalysed by pyruvate dehydrogenase E1 component: aceE (CFI10_05800).
2. 2-(alpha-Hydroxyethyl)thiamine diphosphate + Enzyme N6-(lipoyl)lysine <=> [Dihydrolipoyllysine-residue acetyltransferase] S-acetyldihydrolipoyllysine + Thiamin diphosphate (R03270, EC 1.2.4.1). Catalysed by pyruvate dehydrogenase E1 component: aceE.
3. [Dihydrolipoyllysine-residue acetyltransferase] S-acetyldihydrolipoyllysine <=> Acetyl-CoA + Enzyme N6-(dihydrolipoyl)lysine. Acetyl-CoA + Enzyme N6-(dihydrolipoyl)lysine <=> CoA + [Dihydrolipoyllysine-residue acetyltransferase] S-acetyldihydrolipoyllysine (R02569, EC 2.3.1.12). Catalysed by pyruvate dehydrogenase E2 component (dihydrolipoyllysine-residue acetyltransferase): CFI10_05805.
- Alternative to steps 1-3: Pyruvate => Acetyl-CoA. Pyruvate + CoA + NAD+ <=> Acetyl-CoA + CO2 + NADH + H+ (R00209, EC 1.2.1.104). Catalysed by pyruvate dehydrogenase E1 component: aceE; dihydrolipoyl dehydrogenase: lpdA, CFI10_12165; pyruvate dehydrogenase E2 component (dihydrolipoyllysine-residue acetyltransferase): CFI10_05805. Alternatively: 2 Reduced ferredoxin + Acetyl-CoA + CO2 + 2 H+ <=> 2 Oxidized ferredoxin + Pyruvate + CoA (R01196, EC 1.2.7.1). Catalysed by pyruvate-ferredoxin/flavodoxin oxidoreductase: nifJ (CFI10_15330). Alternatively: Pyruvate + CoA + Oxidized flavodoxin <=> Acetyl-CoA + CO2 + Reduced flavodoxin (R10866, EC 1.2.8.1). Catalysed by pyruvate-ferredoxin/flavodoxin oxidoreductase: nifJ.
4. Enzyme N6-(dihydrolipoyl)lysine <=> Enzyme N6-(lipoyl)lysine. Reaction R07618 (lpdA, CFI10_12165), as in step 6 of module M00009.

Further reactions:
- Oxaloacetate => Phosphoenolpyruvate. ATP + Oxaloacetate <=> ADP + Phosphoenolpyruvate + CO2 (R00341, EC 4.1.1.49). Catalysed by phosphoenolpyruvate carboxykinase (ATP): CFI10_00910.

Modules complete in this genome:
- Citrate cycle, first carbon oxidation, oxaloacetate => 2-oxoglutarate (M00010)
- Citrate cycle, second carbon oxidation, 2-oxoglutarate => oxaloacetate (M00011)
- Gluconeogenesis, oxaloacetate => fructose-6P (M00003)
- Citrate cycle (TCA cycle, Krebs cycle) (M00009)
- Pyruvate oxidation, pyruvate => acetyl-CoA (M00307)
- Methylcitrate cycle (M00982)
